NAD Metabolism in Paenibacillus odorifer DSM 15391
Subsystem of EMBL GEMs Paenibacillus odorifer DSM 15391, a genome-scale metabolic model of Paenibacillus odorifer DSM 15391. It holds 4 reactions and 3 genes.
The model file names no subsystems; reactions are grouped by the subsystem or pathway that their identifiers have in BiGG, VMH, KEGG or MetaCyc, so a group may be only a fragment of its pathway.

1. Nicotinamide ribonucleotide phosphohydrolase (NMNHYD), EC 3.1.3.5
   H2O + NMN => Phosphate + N Ribosylnicotinamide C11H15N2O5  (cytosol)
   Genes: PODO_RS08620

2. Purine nucleoside phosphorylase (PNP), EC 2.4.2.1
   Phosphate + N Ribosylnicotinamide C11H15N2O5 <=> H+ + Nicotinamide + Alpha-D-Ribose 1-phosphate  (cytosol)
   Genes: PODO_RS20645 or deoD

3. Nucleotide phosphatase (NP1), EC 2.4.2.1
   H+ + Nicotinate + Alpha-D-Ribose 1-phosphate => Phosphate + Nicotinate D-ribonucleoside  (cytosol)

4. Nicotinate D-ribonucleotide synthase (ATP) (NICRNS), EC 2.7.1.173
   ATP + Nicotinate D-ribonucleoside => ADP + H+ + Nicotinate D-ribonucleotide  (cytosol)
   Genes: PODO_RS08620